Purine and Pyrimidine Biosynthesis in Ferrimonas balearica DSM 9799
Subsystem of EMBL GEMs Ferrimonas balearica DSM 9799, a genome-scale metabolic model of Ferrimonas balearica DSM 9799. It holds 22 reactions and 26 genes.
The model file names no subsystems; reactions are grouped by the subsystem or pathway that their identifiers have in BiGG, VMH, KEGG or MetaCyc, so a group may be only a fragment of its pathway.

1. Aspartate carbamoyltransferase, EC 2.1.3.2
   L-Aspartate + Carbamoyl phosphate => N-Carbamoyl-L-aspartate + H+ + Phosphate  (cytosol)
   Genes: pyrB or (pyrB and pyrI)

2. Dihydroorotase, EC 3.5.2.3
   (S)-Dihydroorotate + H2O <=> N-Carbamoyl-L-aspartate + H+  (cytosol)
   Genes: FBAL_RS05065 or FBAL_RS08210

3. CTP synthase (glutamine), EC 6.3.4.2
   ATP + L-Glutamine + H2O + UTP => ADP + CTP + L-Glutamate + 2 H+ + Phosphate  (cytosol)
   Genes: FBAL_RS04360

4. Dihydoorotic acid dehydrogenase (quinone8)
   (S)-Dihydroorotate + Ubiquinone-8 => Orotate + Ubiquinol-8  (cytosol)
   Genes: pyrD

5. Orotate phosphoribosyltransferase, EC 2.4.2.10
   Orotidine 5'-phosphate + Diphosphate <=> Orotate + 5-Phospho-alpha-D-ribose 1-diphosphate  (cytosol)
   Genes: pyrE

6. Glutamine phosphoribosyldiphosphate amidotransferase, EC 2.4.2.14
   L-Glutamine + H2O + 5-Phospho-alpha-D-ribose 1-diphosphate => L-Glutamate + Diphosphate + 5-Phospho-beta-D-ribosylamine  (cytosol)
   Genes: purF

7. Phosphoribosylglycinamide synthase, EC 6.3.4.13
   ATP + Glycine + 5-Phospho-beta-D-ribosylamine <=> ADP + N1-(5-Phospho-D-ribosyl)glycinamide + H+ + Phosphate  (cytosol)
   Genes: purD

8. Phosphoribosylglycinamide formyltransferase, EC 2.1.2.2
   10-Formyltetrahydrofolate + N1-(5-Phospho-D-ribosyl)glycinamide <=> N2-Formyl-N1-(5-phospho-D-ribosyl)glycinamide + H+ + 5,6,7,8-Tetrahydrofolate  (cytosol)
   Genes: purN

9. Phosphoribosylformylglycinamidine synthase, EC 6.3.5.3
   ATP + N2-Formyl-N1-(5-phospho-D-ribosyl)glycinamide + L-Glutamine + H2O => ADP + 2-(Formamido)-N1-(5-phospho-D-ribosyl)acetamidine + L-Glutamate + H+ + Phosphate  (cytosol)
   Genes: purL

10. Phosphoribosylaminoimidazole synthase, EC 6.3.3.1
   ATP + 2-(Formamido)-N1-(5-phospho-D-ribosyl)acetamidine => ADP + 5-amino-1-(5-phospho-D-ribosyl)imidazole + 2 H+ + Phosphate  (cytosol)
   Genes: purM

11. Phosphoribosylaminoimidazolecarboxamide formyltransferase, EC 2.1.2.3
   10-Formyltetrahydrofolate + 5-Amino-1-(5-Phospho-D-ribosyl)imidazole-4-carboxamide <=> 5-Formamido-1-(5-phospho-D-ribosyl)imidazole-4-carboxamide + 5,6,7,8-Tetrahydrofolate  (cytosol)
   Genes: purH

12. IMP cyclohydrolase, EC 3.5.4.10
   H2O + IMP <=> 5-Formamido-1-(5-phospho-D-ribosyl)imidazole-4-carboxamide  (cytosol)
   Genes: purH

13. Dihydroorotic acid (menaquinone-8)
   (S)-Dihydroorotate + Menaquinone 8 => Menaquinol 8 + Orotate  (cytosol)
   Genes: pyrD

14. Orotidine-5'-phosphate decarboxylase, EC 4.1.1.23
   H+ + Orotidine 5'-phosphate => CO2 + UMP  (cytosol)
   Genes: pyrF

15. Phosphoribosylaminoimidazolesuccinocarboxamide synthase, EC 6.3.2.6
   5-amino-1-(5-phospho-D-ribosyl)imidazole-4-carboxylate + L-Aspartate + ATP => (S)-2-[5-Amino-1-(5-phospho-D-ribosyl)imidazole-4-carboxamido]succinate + ADP + H+ + Phosphate  (cytosol)
   Genes: FBAL_RS16870

16. Adenylosuccinate lyase, EC 4.3.2.2
   (S)-2-[5-Amino-1-(5-phospho-D-ribosyl)imidazole-4-carboxamido]succinate <=> 5-Amino-1-(5-Phospho-D-ribosyl)imidazole-4-carboxamide + Fumarate  (cytosol)
   Genes: purB

17. Adenylsuccinate lyase, EC 4.3.2.2
   N6-(1,2-Dicarboxyethyl)-AMP <=> AMP + Fumarate  (cytosol)
   Genes: purB

18. Adenylosuccinate synthase, EC 6.3.4.4
   L-Aspartate + GTP + IMP => N6-(1,2-Dicarboxyethyl)-AMP + GDP + 2 H+ + Phosphate  (cytosol)
   Genes: FBAL_RS02715

19. GMP reductase, EC 1.7.1.7
   GMP + 2 H+ + NADPH => IMP + NADP+ + Ammonium  (cytosol)
   Genes: FBAL_RS00025

20. IMP dehydrogenase, EC 1.1.1.205
   H2O + IMP + NAD+ => H+ + NADH + Xanthosine 5'-phosphate  (cytosol)
   Genes: FBAL_RS05895 or FBAL_RS07330 or FBAL_RS12300 or FBAL_RS13035 or guaB

21. GMP synthase, EC 6.3.5.2
   ATP + Ammonium + Xanthosine 5'-phosphate => AMP + GMP + 2 H+ + Diphosphate  (cytosol)
   Genes: FBAL_RS05910

22. GMP synthase, EC 6.3.5.2
   ATP + L-Glutamine + H2O + Xanthosine 5'-phosphate => AMP + L-Glutamate + GMP + 2 H+ + Diphosphate  (cytosol)
   Genes: FBAL_RS05910 or FBAL_RS07215 or guaA